EMBL GEMs Cohnella panacarvi Gsoil 349: Arginine and proline metabolism
Organism: Cohnella panacarvi Gsoil 349
27 reactions and 30 genes.
The model file names no subsystems; reactions are grouped by the subsystem or pathway that their identifiers have in BiGG, VMH, KEGG or MetaCyc, so a group may be only a fragment of its pathway.

1. 4-aminobutyrate transaminase, EC 2.6.1.19
   4-Aminobutanoate + 2-Oxoglutarate -> L-Glutamate + Succinic semialdehyde  (cytosol)
   Genes: WP_035120229.1

2. N-acetylglutamate synthase, EC 2.3.1.1
   Acetyl-CoA + L-Glutamate -> N-Acetyl-L-glutamate + Coenzyme A + H+  (cytosol)
   Genes: WP_027087275.1 or WP_027088261.1

3. Acetylglutamate kinase, EC 2.7.2.8
   N-Acetyl-L-glutamate + ATP -> N-Acetyl-L-glutamyl 5-phosphate + ADP  (cytosol)
   Genes: WP_035119587.1

4. N-acetyl-g-glutamyl-phosphate reductase, EC 1.2.1.38
   N-Acetyl-L-glutamate 5-semialdehyde + Nicotinamide adenine dinucleotide phosphate + Phosphate <-> N-Acetyl-L-glutamyl 5-phosphate + H+ + Nicotinamide adenine dinucleotide phosphate - reduced  (cytosol)
   Genes: WP_027087274.1

5. Acetylornithine transaminase, EC 2.6.1.11
   N2-Acetyl-L-ornithine + 2-Oxoglutarate <-> N-Acetyl-L-glutamate 5-semialdehyde + L-Glutamate  (cytosol)
   Genes: WP_027087277.1 or WP_035120229.1

6. Glutamate 5-kinase, EC 2.7.2.11
   ATP + L-Glutamate -> ADP + L-Glutamate 5-phosphate  (cytosol)
   Genes: WP_027084888.1

7. Glutamate-5-semialdehyde dehydrogenase, EC 1.2.1.41
   L-Glutamate 5-phosphate + H+ + Nicotinamide adenine dinucleotide phosphate - reduced -> L-Glutamate 5-semialdehyde + Nicotinamide adenine dinucleotide phosphate + Phosphate  (cytosol)
   Genes: WP_027084889.1

8. L-glutamate 5-semialdehyde dehydratase (spontaneous)
   L-Glutamate 5-semialdehyde -> 1-Pyrroline-5-carboxylate + H+ + H2O  (cytosol)
   Genes: none (spontaneous)

9. 1-pyrroline-5-carboxylate dehydrogenase, EC 1.5.1.12
   1-Pyrroline-5-carboxylate + 2 H2O + Nicotinamide adenine dinucleotide -> L-Glutamate + H+ + Nicotinamide adenine dinucleotide - reduced  (cytosol)
   Genes: WP_027085155.1

10. Pyrroline-5-carboxylate reductase, EC 1.5.1.2
   1-Pyrroline-5-carboxylate + 2 H+ + Nicotinamide adenine dinucleotide phosphate - reduced -> Nicotinamide adenine dinucleotide phosphate + L-Proline  (cytosol)
   Genes: WP_027084890.1 or WP_027088228.1

11. Pyrroline-5-carboxylate reductase(nadh), EC 1.5.99.8
   1-Pyrroline-5-carboxylate + 2 H+ + Nicotinamide adenine dinucleotide - reduced -> Nicotinamide adenine dinucleotide + L-Proline  (cytosol)
   Genes: WP_027088228.1

12. Succinate-semialdehyde dehydrogenase (NAD), EC 1.2.1.24
   H2O + Nicotinamide adenine dinucleotide + Succinic semialdehyde -> 2 H+ + Nicotinamide adenine dinucleotide - reduced + Succinate  (cytosol)
   Genes: WP_027087715.1

13. Acetylornithine deacetylase, EC 3.5.1.16
   N2-Acetyl-L-ornithine + H2O -> Acetate + Ornithine  (cytosol)

14. Ornithine carbamoyltransferase, EC 2.1.3.3
   Carbamoyl phosphate + Ornithine <-> L-Citrulline + H+ + Phosphate  (cytosol)
   Genes: WP_027087278.1

15. Argininosuccinate synthase, EC 6.3.4.5
   L-Aspartate + ATP + L-Citrulline -> AMP + N(omega)-(L-Arginino)succinate + H+ + Diphosphate  (cytosol)
   Genes: WP_027087279.1

16. Argininosuccinate lyase, EC 4.3.2.1
   N(omega)-(L-Arginino)succinate <-> L-Arginine + Fumarate  (cytosol)
   Genes: WP_027087280.1

17. Arginine decarboxylase, EC 4.1.1.19
   L-Arginine + H+ -> Agmatine + CO2  (cytosol)
   Genes: WP_027084163.1

18. Agmatinase, EC 3.5.3.11
   Agmatine + H2O -> Putrescine + Urea  (cytosol)
   Genes: WP_027086380.1 or WP_035121532.1

19. Spermidine synthase, EC 2.5.1.16
   S-Adenosylmethioninamine + Putrescine -> 5-Methylthioadenosine + H+ + Spermidine  (cytosol)
   Genes: WP_035120697.1

20. Methylthioadenosine nucleosidase, EC 3.2.2.9
   5-Methylthioadenosine + H2O -> 5-Methylthio-D-ribose + Adenine  (cytosol)
   Genes: WP_027084188.1 or WP_027085743.1

21. 5-methylthioribose kinase, EC 2.7.1.100
   5-Methylthio-D-ribose + ATP -> ADP + H+ + 5-Methylthio-5-deoxy-D-ribose 1-phosphate  (cytosol)
   Genes: WP_027085467.1

22. 5-methylthioribose-1-phosphate isomerase, EC 5.3.1.23
   5-Methylthio-5-deoxy-D-ribose 1-phosphate <-> 5-Methylthio-5-deoxy-D-ribulose 1-phosphate  (cytosol)
   Genes: WP_027085468.1

23. 5-Methylthio-5-deoxy-D-ribulose 1-phosphate dehydratase, EC 4.2.1.109
   5-Methylthio-5-deoxy-D-ribulose 1-phosphate -> H2O + 2,3-diketo-5-methylthio-1-phosphopentane  (cytosol)
   Genes: WP_027084893.1

24. Ornithine cyclodeaminase, EC 4.3.1.12
   Ornithine -> Ammonium + L-Proline  (cytosol)
   Genes: WP_051421740.1

25. Ornithine transaminase, EC 2.6.1.13
   2-Oxoglutarate + Ornithine -> L-Glutamate + L-Glutamate 5-semialdehyde  (cytosol)
   Genes: WP_027085156.1

26. Adenosylmethionine decarboxylase, EC 4.1.1.50
   S-Adenosyl-L-methionine + H+ -> S-Adenosylmethioninamine + CO2  (cytosol)
   Genes: WP_027084835.1 or WP_027085351.1

27. Carbamoyl-phosphate synthase (glutamine-hydrolysing), EC 6.3.5.5
   2 ATP + L-Glutamine + H2O + Bicarbonate -> 2 ADP + Carbamoyl phosphate + L-Glutamate + 2 H+ + Phosphate  (cytosol)
   Genes: WP_027088374.1 and WP_027088375.1